Steroid degradation - Nitrosospira multiformis
KEGG pathway nmu00984
Organism: Nitrosospira multiformis (Prokaryotes > Bacteria > Betaproteobacteria > Nitrosospira)
Derived from the reference map by orthology, which does not show that the pathway is active here.
Class: Metabolism > Xenobiotics biodegradation and metabolism

[Reactions]
3-[(3aS,4S,5R,7aS)-5-Hydroxy-7a-methyl-1-oxooctahydro-1H-inden-4-yl]-3-oxopropanoyl-CoA => Acetyl-CoA + (3aS,4S,5R,7aS)-5-Hydroxy-7a-methyl-1-oxooctahydro-1H-indene-4-carboxyl-CoA. 3-[(3aS,4S,5R,7aS)-5-Hydroxy-7a-methyl-1-oxooctahydro-1H-inden-4-yl]-3-oxopropanoyl-CoA + CoA <=> (3aS,4S,5R,7aS)-5-Hydroxy-7a-methyl-1-oxooctahydro-1H-indene-4-carboxyl-CoA + Acetyl-CoA (R13479, EC 2.3.1.16). Catalysed by acetyl-CoA acyltransferase: Nmul_A0098.
9-Carboxy-6-methyl-3,7-dioxononanoyl-CoA => Acetyl-CoA + 7-Carboxy-4-methyl-5-oxoheptanoyl-CoA. 9-Carboxy-6-methyl-3,7-dioxononanoyl-CoA + CoA <=> 7-Carboxy-4-methyl-5-oxoheptanoyl-CoA + Acetyl-CoA (R13483, EC 2.3.1.16). Catalysed by acetyl-CoA acyltransferase: Nmul_A0098.
3,24-Dioxocholest-4-en-26-oyl-CoA => Propanoyl-CoA + 3-Oxochol-4-en-24-oyl-CoA. 3,24-Dioxocholest-4-en-26-oyl-CoA + CoA <=> 3-Oxochol-4-en-24-oyl-CoA + Propanoyl-CoA (R13467, EC 2.3.1.16). Catalysed by acetyl-CoA acyltransferase: Nmul_A0098.
3,22-Dioxochol-4-en-24-oyl-CoA => Acetyl-CoA + 3-Oxopregnene-20-carboxyl-CoA. 3,22-Dioxochol-4-en-24-oyl-CoA + CoA <=> 3-Oxopregnene-20-carboxyl-CoA + Acetyl-CoA (R13471, EC 2.3.1.16). Catalysed by acetyl-CoA acyltransferase: Nmul_A0098.
